MapMan bin: Photosynthesis > photophosphorylation > photosystem II > LHC-II complex > component LHCq
Species: Triticum dicoccoides
Database: MapMan bin assignment (PLAZA 5.0)
Identifier: 1.1.1.1.5
Parent bin: Photosynthesis > photophosphorylation > photosystem II > LHC-II complex

Genes assigned to this bin (2):
- TRIDC5AG028960
- TRIDC5BG030470
